Clusters of the STRING functional association network
Organism: Bermanella marisrubri

Mixed, incl. Polysaccharide biosynthetic process, and Galactose metabolism: EAT13123.1 (COG3562 Capsule polysaccharide export protein); EAT13124.1 (Glycosyl transferase, group 1 family protein); EAT13125.1 (Hypothetical protein); EAT13126.1 (Glycerol-3-phosphate cytidyltransferase); GalU (UTP-glucose-1-phosphate uridylyltransferase); GalE (COG1087 UDP-glucose 4-epimerase); RfbB (COG1088 dTDP-D-glucose 4,6-dehydratase); RfbA (Glucose-1-phosphate thymidylyltransferase); EAT13134.1 (Sugar transamine/perosamine synthetase); EAT13136.1 (Spermidine n1-acetyltransferase); EAT13137.1 (Putative Uncharacterized conserved protein); EAT13138.1 (Polysaccharide biosynthesis domain protein); EAT13139.1 (COG0463 Glycosyltransferases involved in cell wall biogenesis); EAT13140.1 (Hypothetical protein); EAT13141.1 (COG2244 Membrane protein involved in the export of O-antigen and teich); EAT13142.1 (Hypothetical protein); EAT13143.1 (Hypothetical protein); EAT13144.1 (COG0463 Glycosyltransferases involved in cell wall biogenesis); EAT13145.1 (UDP-glucose lipid carrier transferase); EAT13146.1 (Hypothetical protein); GalU-2 (UTP-glucose-1-phosphate uridylyltransferase); EAT10928.1 (COG1109 Phosphomannomutase); EAT11614.1 (KpsS protein); EAT11615.1 (KpsC protein); EAT11618.1 (Hypothetical protein); EAT11621.1 (Hypothetical and glycosyltransferase fusion protein); WecC (UDP-N-acetyl-D-mannosaminuronic acid dehydrogenase); WecB (COG0381 UDP-N-acetylglucosamine 2-epimerase); EAT11624.1 (Hypothetical protein); EAT11625.1 (KpsD protein); EAT11626.1 (KpsE protein); EAT11627.1 (Capsular polysaccharide ABC transporter, ATP-binding protein); EAT11628.1 (KpsM protein); EAT11629.1 (COG1004 Predicted UDP-glucose 6-dehydrogenase); EAT12939.1 (COG1109 Phosphomannomutase); EAT12944.1 (Bifunctional protein); EAT12451.1 (dTDP-4-dehydrorhamnose reductase)
Mixed, incl. O-Antigen nucleotide sugar biosynthesis, and Glycosyltransferase 2-like: GalU (UTP-glucose-1-phosphate uridylyltransferase); GalE (COG1087 UDP-glucose 4-epimerase); RfbB (COG1088 dTDP-D-glucose 4,6-dehydratase); RfbA (Glucose-1-phosphate thymidylyltransferase); EAT13134.1 (Sugar transamine/perosamine synthetase); EAT13136.1 (Spermidine n1-acetyltransferase); EAT13137.1 (Putative Uncharacterized conserved protein); EAT13138.1 (Polysaccharide biosynthesis domain protein); EAT13139.1 (COG0463 Glycosyltransferases involved in cell wall biogenesis); EAT13140.1 (Hypothetical protein); EAT13141.1 (COG2244 Membrane protein involved in the export of O-antigen and teich); EAT13142.1 (Hypothetical protein); EAT13143.1 (Hypothetical protein); EAT13144.1 (COG0463 Glycosyltransferases involved in cell wall biogenesis); EAT13145.1 (UDP-glucose lipid carrier transferase); GalU-2 (UTP-glucose-1-phosphate uridylyltransferase); EAT10928.1 (COG1109 Phosphomannomutase); EAT11629.1 (COG1004 Predicted UDP-glucose 6-dehydrogenase); EAT12939.1 (COG1109 Phosphomannomutase); EAT12944.1 (Bifunctional protein); EAT12451.1 (dTDP-4-dehydrorhamnose reductase)
O-Antigen nucleotide sugar biosynthesis, and Glycosyltransferase 2-like: GalU (UTP-glucose-1-phosphate uridylyltransferase); GalE (COG1087 UDP-glucose 4-epimerase); RfbB (COG1088 dTDP-D-glucose 4,6-dehydratase); RfbA (Glucose-1-phosphate thymidylyltransferase); EAT13134.1 (Sugar transamine/perosamine synthetase); EAT13138.1 (Polysaccharide biosynthesis domain protein); EAT13139.1 (COG0463 Glycosyltransferases involved in cell wall biogenesis); EAT13144.1 (COG0463 Glycosyltransferases involved in cell wall biogenesis); EAT13145.1 (UDP-glucose lipid carrier transferase); GalU-2 (UTP-glucose-1-phosphate uridylyltransferase); EAT10928.1 (COG1109 Phosphomannomutase); EAT11629.1 (COG1004 Predicted UDP-glucose 6-dehydrogenase); EAT12939.1 (COG1109 Phosphomannomutase); EAT12944.1 (Bifunctional protein); EAT12451.1 (dTDP-4-dehydrorhamnose reductase)
Polyketide sugar unit biosynthesis, and UDP binding domain: RfbB (COG1088 dTDP-D-glucose 4,6-dehydratase); RfbA (Glucose-1-phosphate thymidylyltransferase); EAT13138.1 (Polysaccharide biosynthesis domain protein); EAT11629.1 (COG1004 Predicted UDP-glucose 6-dehydrogenase); EAT12451.1 (dTDP-4-dehydrorhamnose reductase)
Galactose metabolism, and Cupin domain: GalU (UTP-glucose-1-phosphate uridylyltransferase); GalE (COG1087 UDP-glucose 4-epimerase); GalU-2 (UTP-glucose-1-phosphate uridylyltransferase); EAT10928.1 (COG1109 Phosphomannomutase); EAT12939.1 (COG1109 Phosphomannomutase); EAT12944.1 (Bifunctional protein)
Mixed, incl. Glycosyltransferase Family 4, and O-Antigen ligase: EAT13136.1 (Spermidine n1-acetyltransferase); EAT13137.1 (Putative Uncharacterized conserved protein); EAT13140.1 (Hypothetical protein); EAT13141.1 (COG2244 Membrane protein involved in the export of O-antigen and teich); EAT13142.1 (Hypothetical protein); EAT13143.1 (Hypothetical protein)
Mixed, incl. Polysaccharide transport, and Sporulation: EAT13123.1 (COG3562 Capsule polysaccharide export protein); EAT11614.1 (KpsS protein); EAT11615.1 (KpsC protein); EAT11621.1 (Hypothetical and glycosyltransferase fusion protein); WecC (UDP-N-acetyl-D-mannosaminuronic acid dehydrogenase); WecB (COG0381 UDP-N-acetylglucosamine 2-epimerase); EAT11624.1 (Hypothetical protein); EAT11625.1 (KpsD protein); EAT11626.1 (KpsE protein); EAT11627.1 (Capsular polysaccharide ABC transporter, ATP-binding protein); EAT11628.1 (KpsM protein)
Polysaccharide transport, and ABC-2 transporter: EAT11614.1 (KpsS protein); EAT11615.1 (KpsC protein); EAT11625.1 (KpsD protein); EAT11626.1 (KpsE protein); EAT11627.1 (Capsular polysaccharide ABC transporter, ATP-binding protein); EAT11628.1 (KpsM protein)
Mixed, incl. SAF domain, and Acylneuraminate cytidylyltransferase: PseB (Polysaccharide biosynthesis protein); PseC (Flagellin modification protein/polysaccharide biosynthesis protein); EAT12528.1 (Putative acylneuraminate cytidylyltransferase); PseG (Hypothetical FlmD); PseI (neuB protein)
Mixed, incl. Peptidyl-prolyl cis-trans isomerase, PpiC-type, and Glycosyl transferases group 1: EAT12059.1 (Hypothetical protein); EAT12061.1 (COG0760 Parvulin-like peptidyl-prolyl isomerase); EAT12062.1 (Hypothetical protein); EAT10702.1 (COG0760 Parvulin-like peptidyl-prolyl isomerase); rlmF (Hypothetical protein); EAT11302.1 (Hypothetical protein)
Mostly uncharacterized, incl. AAA domain, and Acid phosphatase homologues: EAT10920.1 (Phosphoesterase, PA-phosphatase related protein); EAT10921.1 (Hypothetical protein); EAT10922.1 (Putative sucrose phosphorylase); EAT10923.1 (COG0463 Glycosyltransferases involved in cell wall biogenesis); EAT10924.1 (HAD-superfamily hydrolase YedP); EAT10925.1 (Hypothetical protein); EAT13902.1 (COG0693 Putative intracellular protease/amidase); EAT12799.1 (SpoVR); EAT12800.1 (Hypothetical protein); EAT12801.1 (COG2766 Putative Ser protein kinase); EAT11848.1 (PhoH-like protein); EAT11849.1 (Hypothetical protein)
Mixed, incl. Acid phosphatase homologues, and Glycoside hydrolase superfamily: EAT10920.1 (Phosphoesterase, PA-phosphatase related protein); EAT10921.1 (Hypothetical protein); EAT10922.1 (Putative sucrose phosphorylase); EAT10923.1 (COG0463 Glycosyltransferases involved in cell wall biogenesis); EAT10924.1 (HAD-superfamily hydrolase YedP); EAT10925.1 (Hypothetical protein)
Mixed, incl. AAA domain, and DJ-1/PfpI: EAT13902.1 (COG0693 Putative intracellular protease/amidase); EAT12799.1 (SpoVR); EAT12800.1 (Hypothetical protein); EAT12801.1 (COG2766 Putative Ser protein kinase); EAT11848.1 (PhoH-like protein); EAT11849.1 (Hypothetical protein)
Mixed, incl. NusB family, and DbpA RNA binding domain: YlqF (Putative GTPase YlqF); rlmE (23S rRNA methylase); deaD (DEAD/DEAH box helicase-like protein); RsmB (Sun protein); EAT13103.1 (16S rRNA m5C967 methyltransferase, S-adenosyl-L-methionine-dependent)
Mixed, incl. Integrin alpha, N-terminal, and Extracellular region: EAT13219.1 (Hypothetical protein); EAT13273.1 (Hypothetical protein); EAT13274.1 (Integrins alpha chain); EAT13275.1 (Hypothetical protein); EAT13276.1 (Hypothetical protein); EAT13277.1 (Hypothetical protein); EAT13278.1 (Hypothetical protein); EAT13280.1 (Hypothetical protein); EAT13281.1 (COG4886 Leucine-rich repeat (LRR) protein); EAT13282.1 (Internalin A); EAT13283.1 (Hypothetical protein); EAT13284.1 (Hypothetical protein); EAT13285.1 (Hypothetical protein); EAT11011.1 (Hypothetical protein); EAT11809.1 (Hypothetical protein); EAT11619.1 (Hypothetical protein); EAT11620.1 (COG1477 Membrane-associated lipoprotein involved in thiamine biosynthe); EAT13974.1 (Integrins alpha chain); EAT11940.1 (COG4206 Outer membrane cobalamin receptor protein); EAT11941.1 (Hypothetical protein); EAT11942.1 (COG3182 Uncharacterized iron-regulated membrane protein); EAT12353.1 (TPR domain protein)
Mixed, incl. Leucine-rich repeat, and Quinoprotein amine dehydrogenase, beta chain-like: EAT13273.1 (Hypothetical protein); EAT13274.1 (Integrins alpha chain); EAT13275.1 (Hypothetical protein); EAT13276.1 (Hypothetical protein); EAT13277.1 (Hypothetical protein); EAT13278.1 (Hypothetical protein); EAT13280.1 (Hypothetical protein); EAT13281.1 (COG4886 Leucine-rich repeat (LRR) protein); EAT13282.1 (Internalin A); EAT13283.1 (Hypothetical protein); EAT13284.1 (Hypothetical protein); EAT13285.1 (Hypothetical protein); EAT11619.1 (Hypothetical protein); EAT11620.1 (COG1477 Membrane-associated lipoprotein involved in thiamine biosynthe)
Mixed, incl. Quinoprotein amine dehydrogenase, beta chain-like, and Integrin: EAT13273.1 (Hypothetical protein); EAT13274.1 (Integrins alpha chain); EAT13275.1 (Hypothetical protein); EAT13276.1 (Hypothetical protein); EAT13277.1 (Hypothetical protein); EAT13278.1 (Hypothetical protein); EAT11619.1 (Hypothetical protein); EAT11620.1 (COG1477 Membrane-associated lipoprotein involved in thiamine biosynthe)
Mixed, incl. Leucine-rich repeat, and Carbon-oxygen lyase activity, acting on phosphates: EAT13280.1 (Hypothetical protein); EAT13281.1 (COG4886 Leucine-rich repeat (LRR) protein); EAT13282.1 (Internalin A); EAT13283.1 (Hypothetical protein); EAT13284.1 (Hypothetical protein); EAT13285.1 (Hypothetical protein)
Mixed, incl. PepSY-associated TM region, and FG-GAP repeat: EAT13219.1 (Hypothetical protein); EAT11011.1 (Hypothetical protein); EAT11809.1 (Hypothetical protein); EAT13974.1 (Integrins alpha chain); EAT11940.1 (COG4206 Outer membrane cobalamin receptor protein); EAT11941.1 (Hypothetical protein); EAT11942.1 (COG3182 Uncharacterized iron-regulated membrane protein); EAT12353.1 (TPR domain protein)
Mostly uncharacterized, incl. DNA ligase activity, and Gamma carbonic anhydrase-like: EAT11549.1 (NUDIX hydrolase); EAT11550.1 (Hypothetical protein); EAT11551.1 (Hypothetical protein); EAT11552.1 (Hypothetical protein); EAT11553.1 (COG3313 Predicted Fe-S protein); EAT12111.1 (COG4181 Predicted ABC-type transport system involved in lysophospholip); EAT12112.1 (Permease, putative); EAT12113.1 (COG0400 Predicted esterase); rsmJ (Hypothetical protein); uppP (Undecaprenyl pyrophosphate phosphatase); EAT10749.1 (Hypothetical protein); EAT11110.1 (Hypothetical protein); EAT11111.1 (MOSC); EAT11112.1 (Hypothetical protein); EAT11113.1 (L-sorbosone dehydrogenase, putative); RmuC (COG1322 Uncharacterized protein conserved in bacteria); EAT11115.1 (Hypothetical protein); EAT11681.1 (Hypothetical protein); EAT11210.1 (Hypothetical protein); EAT10672.1 (Hypothetical protein); EAT11263.1 (DNA ligase); EAT11264.1 (Hypothetical protein); PrlC (Oligopeptidase A); EAT13690.1 (COG0667 Predicted oxidoreductases (related to aryl-alcohol dehydrogena); EAT13691.1 (Hypothetical protein); EAT13692.1 (Hypothetical protein); EAT13693.1 (Hypothetical protein); TsaA (Hypothetical protein); EAT13933.1 (Hypothetical protein); EAT13934.1 (Hypothetical protein); EAT13935.1 (Hypothetical protein); EAT13936.1 (COG3089 Uncharacterized protein conserved in bacteria); EAT13937.1 (Hypothetical protein); EAT13938.1 (Putative lipoprotein); ligA (DNA ligase, NAD-dependent); zipA (Cell division protein ZipA); EAT13942.1 (COG1802 Transcriptional regulators); EAT13943.1 (Conserved hypotheical protein); EAT13960.1 (Hypothetical protein); EAT12001.1 (Arylesterase); EAT12823.1 (COG2081 Predicted flavoproteins); EAT12824.1 (Hypothetical protein); EAT12895.1 (COG1671 Uncharacterized protein conserved in bacteria); EAT12896.1 (Hypothetical protein); EAT12897.1 (PAP2 superfamily protein); EAT13077.1 (Probable endonuclease); EAT13078.1 (Hypothetical protein); EAT13079.1 (Hypothetical protein); EAT12311.1 (ATP-dependent protease); EAT12326.1 (Hypothetical protein); EAT12328.1 (Hypothetical protein); EAT12329.1 (Hypothetical protein); EAT12330.1 (Hypothetical protein); EAT12331.1 (COG0653 Preprotein translocase subunit SecA (ATPase, RNA helicase))
Mostly uncharacterized, incl. DNA ligase activity, and MOSC domain: EAT12111.1 (COG4181 Predicted ABC-type transport system involved in lysophospholip); EAT12112.1 (Permease, putative); EAT12113.1 (COG0400 Predicted esterase); EAT11110.1 (Hypothetical protein); EAT11111.1 (MOSC); EAT11112.1 (Hypothetical protein); EAT11113.1 (L-sorbosone dehydrogenase, putative); RmuC (COG1322 Uncharacterized protein conserved in bacteria); EAT11115.1 (Hypothetical protein); EAT11681.1 (Hypothetical protein); EAT11210.1 (Hypothetical protein); EAT10672.1 (Hypothetical protein); EAT11263.1 (DNA ligase); EAT13933.1 (Hypothetical protein); EAT13934.1 (Hypothetical protein); EAT13935.1 (Hypothetical protein); EAT13936.1 (COG3089 Uncharacterized protein conserved in bacteria); EAT13937.1 (Hypothetical protein); EAT13938.1 (Putative lipoprotein); ligA (DNA ligase, NAD-dependent); zipA (Cell division protein ZipA); EAT13942.1 (COG1802 Transcriptional regulators); EAT13943.1 (Conserved hypotheical protein); EAT13960.1 (Hypothetical protein); EAT12001.1 (Arylesterase); EAT12823.1 (COG2081 Predicted flavoproteins); EAT12824.1 (Hypothetical protein); EAT13077.1 (Probable endonuclease); EAT13078.1 (Hypothetical protein); EAT13079.1 (Hypothetical protein); EAT12326.1 (Hypothetical protein); EAT12328.1 (Hypothetical protein); EAT12329.1 (Hypothetical protein); EAT12330.1 (Hypothetical protein); EAT12331.1 (COG0653 Preprotein translocase subunit SecA (ATPase, RNA helicase))
Mostly uncharacterized, incl. DNA ligase activity, and Protein adenylylation: EAT11681.1 (Hypothetical protein); EAT11210.1 (Hypothetical protein); EAT10672.1 (Hypothetical protein); EAT11263.1 (DNA ligase); EAT13933.1 (Hypothetical protein); EAT13934.1 (Hypothetical protein); EAT13935.1 (Hypothetical protein); EAT13936.1 (COG3089 Uncharacterized protein conserved in bacteria); EAT13937.1 (Hypothetical protein); EAT13938.1 (Putative lipoprotein); ligA (DNA ligase, NAD-dependent); zipA (Cell division protein ZipA); EAT13942.1 (COG1802 Transcriptional regulators); EAT13943.1 (Conserved hypotheical protein); EAT13960.1 (Hypothetical protein); EAT12326.1 (Hypothetical protein); EAT12328.1 (Hypothetical protein); EAT12329.1 (Hypothetical protein); EAT12330.1 (Hypothetical protein); EAT12331.1 (COG0653 Preprotein translocase subunit SecA (ATPase, RNA helicase))
Mixed, incl. DNA ligase activity, and Transcription regulator HTH, GntR: EAT11263.1 (DNA ligase); EAT13933.1 (Hypothetical protein); EAT13934.1 (Hypothetical protein); EAT13935.1 (Hypothetical protein); EAT13936.1 (COG3089 Uncharacterized protein conserved in bacteria); EAT13937.1 (Hypothetical protein); EAT13938.1 (Putative lipoprotein); ligA (DNA ligase, NAD-dependent); zipA (Cell division protein ZipA); EAT13942.1 (COG1802 Transcriptional regulators)
Mixed, incl. Transcription regulator HTH, GntR, and Cell septum assembly: EAT13936.1 (COG3089 Uncharacterized protein conserved in bacteria); EAT13937.1 (Hypothetical protein); EAT13938.1 (Putative lipoprotein); zipA (Cell division protein ZipA); EAT13942.1 (COG1802 Transcriptional regulators)
Mixed, incl. Protein adenylylation, and Protein of unknown function DUF3047: EAT11681.1 (Hypothetical protein); EAT11210.1 (Hypothetical protein); EAT10672.1 (Hypothetical protein); EAT13943.1 (Conserved hypotheical protein); EAT13960.1 (Hypothetical protein); EAT12326.1 (Hypothetical protein)
Mostly uncharacterized, incl. MOSC domain, and SGNH hydrolase-type esterase domain: EAT12111.1 (COG4181 Predicted ABC-type transport system involved in lysophospholip); EAT12112.1 (Permease, putative); EAT12113.1 (COG0400 Predicted esterase); EAT11110.1 (Hypothetical protein); EAT11111.1 (MOSC); EAT11112.1 (Hypothetical protein); EAT11113.1 (L-sorbosone dehydrogenase, putative); RmuC (COG1322 Uncharacterized protein conserved in bacteria); EAT11115.1 (Hypothetical protein); EAT12001.1 (Arylesterase); EAT13077.1 (Probable endonuclease); EAT13078.1 (Hypothetical protein); EAT13079.1 (Hypothetical protein)
Mixed, incl. MOSC domain, and Six-bladed beta-propeller, TolB-like: EAT11110.1 (Hypothetical protein); EAT11111.1 (MOSC); EAT11112.1 (Hypothetical protein); EAT11113.1 (L-sorbosone dehydrogenase, putative); RmuC (COG1322 Uncharacterized protein conserved in bacteria); EAT11115.1 (Hypothetical protein)
Mixed, incl. Gamma carbonic anhydrase-like, and NUDIX domain: EAT11549.1 (NUDIX hydrolase); EAT11550.1 (Hypothetical protein); EAT11551.1 (Hypothetical protein); EAT11552.1 (Hypothetical protein); EAT11553.1 (COG3313 Predicted Fe-S protein); rsmJ (Hypothetical protein); uppP (Undecaprenyl pyrophosphate phosphatase); EAT10749.1 (Hypothetical protein); EAT11264.1 (Hypothetical protein); PrlC (Oligopeptidase A); EAT13690.1 (COG0667 Predicted oxidoreductases (related to aryl-alcohol dehydrogena); EAT13691.1 (Hypothetical protein); EAT13692.1 (Hypothetical protein); EAT13693.1 (Hypothetical protein); TsaA (Hypothetical protein); EAT12895.1 (COG1671 Uncharacterized protein conserved in bacteria); EAT12896.1 (Hypothetical protein); EAT12897.1 (PAP2 superfamily protein); EAT12311.1 (ATP-dependent protease)
Mixed, incl. NUDIX domain, and Aldo/keto reductase family: EAT11549.1 (NUDIX hydrolase); EAT11550.1 (Hypothetical protein); EAT11551.1 (Hypothetical protein); EAT11552.1 (Hypothetical protein); EAT11553.1 (COG3313 Predicted Fe-S protein); EAT13690.1 (COG0667 Predicted oxidoreductases (related to aryl-alcohol dehydrogena); EAT13691.1 (Hypothetical protein); EAT13692.1 (Hypothetical protein); EAT13693.1 (Hypothetical protein); TsaA (Hypothetical protein)
NUDIX domain, and Gamma carbonic anhydrase-like: EAT11549.1 (NUDIX hydrolase); EAT11550.1 (Hypothetical protein); EAT11551.1 (Hypothetical protein); EAT11552.1 (Hypothetical protein); EAT11553.1 (COG3313 Predicted Fe-S protein)
Mixed, incl. Aldo/keto reductase family, and Cell redox homeostasis: EAT13690.1 (COG0667 Predicted oxidoreductases (related to aryl-alcohol dehydrogena); EAT13691.1 (Hypothetical protein); EAT13692.1 (Hypothetical protein); EAT13693.1 (Hypothetical protein); TsaA (Hypothetical protein)
Mixed, incl. Acid phosphatase homologues, and Undecaprenyl-diphosphatase activity: uppP (Undecaprenyl pyrophosphate phosphatase); EAT12895.1 (COG1671 Uncharacterized protein conserved in bacteria); EAT12896.1 (Hypothetical protein); EAT12897.1 (PAP2 superfamily protein); EAT12311.1 (ATP-dependent protease)
Mixed, incl. Fatty acid desaturase, and Cryptochrome/DNA photolyase, FAD-binding domain-like superfamily: EAT10771.1 (COG1062 Zn-dependent alcohol dehydrogenases, class III); FghA (Putative esterase); EAT12124.1 (Putative adhesion lipoprotein); EAT11422.1 (Hypothetical membrane protein); EAT11656.1 (Lipoprotein Blc); EAT11657.1 (Hypothetical protein); EAT11658.1 (Alkylphosphonate utilization operon protein PhnA); EAT11661.1 (Hypothetical protein); greB (Transcription elongation factor GreB); greB-2 (Transcription elongation factor GreB); EAT13720.1 (1,4-dihydroxy-2-naphthoate octaprenyltransferase, putative); EAT11935.1 (COG0840 Methyl-accepting chemotaxis protein); EAT11936.1 (COG0426 Uncharacterized flavoproteins); EAT11937.1 (Putative Oxidoreductase); EAT11938.1 (COG3239 Fatty acid desaturase); EAT11993.1 (COG1398 Fatty-acid desaturase); EAT11327.1 (COG3806 Anti-sigma factor); EAT11328.1 (COG1595 DNA-directed RNA polymerase specialized sigma subunit, sigma24); EAT11329.1 (COG3380 Predicted NAD/FAD-dependent oxidoreductase); PhrB (COG0415 Deoxyribodipyrimidine photolyase); EAT11331.1 (COG1398 Fatty-acid desaturase); EAT11332.1 (Hypothetical protein); EAT11333.1 (Amine oxidase, flavin-containing); EAT11334.1 (Hypothetical protein); EAT11335.1 (COG2230 Cyclopropane fatty acid synthase and related methyltransferase); EAT11336.1 (Hypothetical protein); EAT11337.1 (Oxidoreductase, short-chain dehydrogenase/reductase family protein); EAT11338.1 (Hypothetical protein); EAT11339.1 (Hypothetical protein); EAT11340.1 (Hypothetical protein); EAT11358.1 (COG3046 Uncharacterized protein related to deoxyribodipyrimidine photo); EAT11359.1 (COG4338 Uncharacterized protein conserved in bacteria); EAT11360.1 (COG0415 Deoxyribodipyrimidine photolyase); EAT11361.1 (COG0415 Deoxyribodipyrimidine photolyase); EAT12692.1 (Hypothetical protein); EAT11851.1 (Hypothetical protein); EAT12481.1 (Probable alkane hydroxylase); EAT12485.1 (Hypothetical 317 kDa protein-putative nucleoside-diphosphate sugar epi)
Mixed, incl. Fatty acid desaturase, and Cryptochrome/DNA photolyase, FAD-binding domain-like superfamily: EAT10771.1 (COG1062 Zn-dependent alcohol dehydrogenases, class III); FghA (Putative esterase); EAT12124.1 (Putative adhesion lipoprotein); EAT11422.1 (Hypothetical membrane protein); EAT11935.1 (COG0840 Methyl-accepting chemotaxis protein); EAT11936.1 (COG0426 Uncharacterized flavoproteins); EAT11937.1 (Putative Oxidoreductase); EAT11938.1 (COG3239 Fatty acid desaturase); EAT11993.1 (COG1398 Fatty-acid desaturase); EAT11327.1 (COG3806 Anti-sigma factor); EAT11328.1 (COG1595 DNA-directed RNA polymerase specialized sigma subunit, sigma24); EAT11329.1 (COG3380 Predicted NAD/FAD-dependent oxidoreductase); PhrB (COG0415 Deoxyribodipyrimidine photolyase); EAT11331.1 (COG1398 Fatty-acid desaturase); EAT11332.1 (Hypothetical protein); EAT11333.1 (Amine oxidase, flavin-containing); EAT11334.1 (Hypothetical protein); EAT11335.1 (COG2230 Cyclopropane fatty acid synthase and related methyltransferase); EAT11336.1 (Hypothetical protein); EAT11337.1 (Oxidoreductase, short-chain dehydrogenase/reductase family protein); EAT11338.1 (Hypothetical protein); EAT11339.1 (Hypothetical protein); EAT11340.1 (Hypothetical protein); EAT11358.1 (COG3046 Uncharacterized protein related to deoxyribodipyrimidine photo); EAT11359.1 (COG4338 Uncharacterized protein conserved in bacteria); EAT11360.1 (COG0415 Deoxyribodipyrimidine photolyase); EAT11361.1 (COG0415 Deoxyribodipyrimidine photolyase); EAT12692.1 (Hypothetical protein); EAT11851.1 (Hypothetical protein); EAT12481.1 (Probable alkane hydroxylase)
Mixed, incl. Cryptochrome/DNA photolyase, FAD-binding domain-like superfamily, and Amine oxidase: EAT12124.1 (Putative adhesion lipoprotein); EAT11422.1 (Hypothetical membrane protein); EAT11327.1 (COG3806 Anti-sigma factor); EAT11328.1 (COG1595 DNA-directed RNA polymerase specialized sigma subunit, sigma24); EAT11329.1 (COG3380 Predicted NAD/FAD-dependent oxidoreductase); PhrB (COG0415 Deoxyribodipyrimidine photolyase); EAT11332.1 (Hypothetical protein); EAT11333.1 (Amine oxidase, flavin-containing); EAT11334.1 (Hypothetical protein); EAT11335.1 (COG2230 Cyclopropane fatty acid synthase and related methyltransferase); EAT11336.1 (Hypothetical protein); EAT11337.1 (Oxidoreductase, short-chain dehydrogenase/reductase family protein); EAT11338.1 (Hypothetical protein); EAT11339.1 (Hypothetical protein); EAT11340.1 (Hypothetical protein); EAT11358.1 (COG3046 Uncharacterized protein related to deoxyribodipyrimidine photo); EAT11359.1 (COG4338 Uncharacterized protein conserved in bacteria); EAT11360.1 (COG0415 Deoxyribodipyrimidine photolyase); EAT11361.1 (COG0415 Deoxyribodipyrimidine photolyase); EAT12692.1 (Hypothetical protein); EAT11851.1 (Hypothetical protein)
Mixed, incl. Amine oxidase, and Chromophore: EAT11422.1 (Hypothetical membrane protein); EAT11327.1 (COG3806 Anti-sigma factor); EAT11328.1 (COG1595 DNA-directed RNA polymerase specialized sigma subunit, sigma24); EAT11329.1 (COG3380 Predicted NAD/FAD-dependent oxidoreductase); PhrB (COG0415 Deoxyribodipyrimidine photolyase); EAT11332.1 (Hypothetical protein); EAT11333.1 (Amine oxidase, flavin-containing); EAT11334.1 (Hypothetical protein); EAT11335.1 (COG2230 Cyclopropane fatty acid synthase and related methyltransferase); EAT11337.1 (Oxidoreductase, short-chain dehydrogenase/reductase family protein); EAT11851.1 (Hypothetical protein)
